Actinobacillus sp. GY-402
=========================

Carbohydrate-active enzymes of this genome, by CAZy family (locus or protein name [GenBank protein]).
Taxonomy ID: 2774188
Lineage: cellular organisms; Bacteria; Pseudomonadati; Pseudomonadota; Gammaproteobacteria; Pasteurellales; Pasteurellaceae; Actinobacillus; unclassified Actinobacillus
Glycoside Hydrolases (GH) in 24 proteins; GlycosylTransferases (GT) in 30 proteins; Carbohydrate Esterases (CE) in 3 proteins; Carbohydrate-Binding Modules (CBM) in 5 proteins

GH2 (1): IFE17_04545 [QOF68647.1]
GH3 (1): IFE17_11015 (NagZ) [QOF67631.1]
GH13 (3): IFE17_10585 [QOF67549.1]; IFE17_06345 (TreC) [QOF66807.1]; IFE17_10555 [QOF67543.1]
GH20 (1): IFE17_07195 [QOF66960.1]
GH23 (3): IFE17_07690 (MltF) [QOF67047.1]; IFE17_08895 (MltC) [QOF67263.1]; IFE17_03465 [QOF68450.1]
GH31 (1): IFE17_11390 [QOF67703.1]
GH32 (1): IFE17_01750 [QOF68140.1]
GH33 (1): IFE17_00860 [QOF67976.1]
GH36 (1): IFE17_06155 [QOF66772.1]
GH77 (1): IFE17_10540 (MalQ) [QOF67540.1]
GH102 (1): IFE17_02020 (MltA) [QOF68188.1]
GH103 (1): IFE17_04865 [QOF68707.1]
GH108 (3): IFE17_02745 [QOF68314.1]; IFE17_09245 (fragment) [QOF68968.1]; IFE17_09870 (fragment) [QOF68972.1]
GHnc (2): IFE17_06815 [QOF66888.1]; IFE17_01405 (MltG) [QOF68078.1]
GT2 (4): IFE17_04875 [QOF68708.1]; IFE17_07205 (PgaC) [QOF66962.1]; IFE17_04870 [QOF68922.1]; IFE17_07390 [QOF66994.1]
GT2+GT2 (1): IFE17_08995 [QOF67283.1]
GT4 (4): IFE17_09500 [QOF67361.1]; IFE17_08980 [QOF67280.1]; IFE17_09485 [QOF67358.1]; IFE17_09495 [QOF67360.1]
GT5 (1): IFE17_04245 (GlgA) [QOF68593.1]
GT9 (2): IFE17_00730 [QOF67952.1]; IFE17_08640 (WaaF) [QOF67223.1]
GT19 (1): IFE17_01175 (LpxB) [QOF68037.1]
GT25 (2): IFE17_04345 [QOF68611.1]; IFE17_04885 [QOF68710.1]
GT28 (1): IFE17_00990 (MurG) [QOF68000.1]
GT30 (1): IFE17_08160 (WaaA) [QOF68956.1]
GT35 (2): IFE17_10545 (MalP) [QOF67541.1]; IFE17_04250 [QOF68594.1]
GT41 (1): IFE17_10030 [QOF67450.1]
GT51 (3): IFE17_08060 [QOF67116.1]; IFE17_03455 (MtgA) [QOF68448.1]; IFE17_06095 (MrcB) [QOF66760.1]
GT111 (1): IFE17_07385 [QOF66993.1]
GT111+GT8 (1): IFE17_07410 [QOF66998.1]
GT119 (2): IFE17_00985 (FtsW) [QOF67999.1]; IFE17_08035 (RodA) [QOF67112.1]
GT121 (1): IFE17_08920 [QOF67268.1]
GT129 (1): IFE17_04880 [QOF68709.1]
CE4+GH153 (1): IFE17_07210 (PgaB) (fragment) [QOF66963.1]
CE9 (1): IFE17_05645 (NagA) [QOF68934.1]
CE11 (1): IFE17_01020 (LpxC) [QOF68006.1]
CBM48+GH13 (2): IFE17_04230 (GlgB) [QOF68590.1]; IFE17_04235 (GlgX) [QOF68591.1]
CBM50 (2): IFE17_08710 [QOF67235.1]; IFE17_07670 (LysM) [QOF67045.1]
CBM50+CBM50+CBM50+CBM50+CBM50+CBM50 (1): IFE17_06275 [QOF66793.1]